Bacterial invasion of epithelial cells - Caretta caretta (Loggerhead turtle)
KEGG pathway ccay05100
Organism: Caretta caretta (Loggerhead turtle) (Eukaryotes > Animals > Reptiles > Testudines)
Derived from the reference map by orthology, which does not show that the pathway is active here.
Class: Human Diseases > Infectious disease: bacterial

Interactions and regulation (reference wiring, genes placed by orthology)
  125645307 [CDH1] activates CTNNB1.
  CTNNB1 is linked to CTNNA2/CTNNA3/CTNNA1 and ARHGAP10 (relation type not given).
  ARHGAP10 activates ACTG1 group (ACTG1, ACTL8, ACTBL2, ACTRT3, ACTB, 125631072 [ACTB_G1], 125643424 [ACTB_G1], 125643988 [ACTB_G1], 125644321 [ACTB_G1]).
  CBL/CBLC ubiquitinates MET.
  MET phosphorylates GAB1.
  GAB1 activates PIK3R2 group (PIK3R2, PIK3R1, PIK3R3, PIK3CD, PIK3CA, PIK3CB, 125628531 [PIK3CA_B_D]) and CRKL/CRK/125638297 [CRK].
  PIK3R2 group activates CDC42.
  CDC42 activates WASL.
  WASL activates ACTR2 group (ACTR2, ACTR3, ARPC5L, ARPC5, ARPC4, ARPC3, ARPC1A, ARPC1B, ARPC2, 125640190 [ACTR2]).
  ACTR2 group activates ACTG1 group.
  CRKL/CRK/125638297 [CRK] activates DOCK1.
  DOCK1 activates RAC1.
  RAC1 activates WASF1/WASF2.
  WASF1/WASF2 activates ACTR2 group.
  SRC activates HCLS1/CTTN and PTK2.
  HCLS1/CTTN activates DNM1/DNM3/DNM2.
  PTK2 activates BCAR1.
  BCAR1 phosphorylates PXN.
  PXN activates ACTG1 group.
  FN1 activates ITGA5/ITGB1.
  ITGA5/ITGB1 activates ILK.
  ILK phosphorylates PXN.
  ARHGEF26 activates RHOG/125642955 [RHOG].
  RHOG/125642955 [RHOG] activates ELMO1/ELMO2/ELMO3.
  ELMO1/ELMO2/ELMO3 activates DOCK1.
  RHOA/125628424 [RHOA] activates ACTG1 group.
  VCL activates ACTG1 group.

Genes
  PIK3CD (125624203): phosphatidylinositol 4,5-bisphosphate 3-kinase catalytic subunit delta isoform [K00922; EC 2.7.1.153]
  125628531: phosphatidylinositol 4,5-bisphosphate 3-kinase catalytic subunit alpha isoform-like [K00922; EC 2.7.1.153]
  PIK3CA (125642142): phosphatidylinositol 4,5-bisphosphate 3-kinase catalytic subunit alpha isoform isoform X1 [K00922; EC 2.7.1.153]
  PIK3CB (125642447): phosphatidylinositol 4,5-bisphosphate 3-kinase catalytic subunit beta isoform isoform X1 [K00922; EC 2.7.1.153]
  DNM1 (125623378): dynamin-1 isoform X1 [K01528; EC 3.6.5.5]
  DNM3 (125640994): dynamin-3 isoform X1 [K01528; EC 3.6.5.5]
  CTNNB1 (125631735): catenin beta-1 [K02105]
  PIK3R2 (125626958): phosphatidylinositol 3-kinase regulatory subunit beta isoform X1 [K02649]
  PIK3R1 (125636597): phosphatidylinositol 3-kinase regulatory subunit alpha isoform X1 [K02649]
  PIK3R3 (125640830): phosphatidylinositol 3-kinase regulatory subunit gamma isoform X1 [K02649]
  RAC1 (125643452): ras-related C3 botulinum toxin substrate 1 [K04392]
  CDC42 (125624339): cell division control protein 42 homolog isoform X1 [K04393]
  CRKL (125623040): C-crk adapter molecule crk [K04438]
  CRK (125623828): C-crk adapter molecule crk [K04438]
  125638297: C-crk adapter molecule crk [K04438]
  125628424: transforming protein RhoA-like isoform X1 [K04513]
  RHOA (125639525): transforming protein RhoA isoform X1 [K04513]
  CLTA (125636603): clathrin light chain A isoform X1 [K04644]
  CLTB (125640926): clathrin light chain B [K04645]
  CLTCL1 (125623224): clathrin heavy chain 2 isoform X1 [K04646]
  CLTC (125623749): clathrin heavy chain 1 isoform X1 [K04646]
  CBL (125625534): E3 ubiquitin-protein ligase CBL isoform X1 [K04707; EC 2.3.2.27]
  CBLC (125625729): E3 ubiquitin-protein ligase CBL-C [K04707; EC 2.3.2.27]
  MET (125630351): hepatocyte growth factor receptor [K05099; EC 2.7.10.1]
  125645307: B-cadherin-like [K05689]
  CTNNA2 (125635097): catenin alpha-2 isoform X1 [K05691]
  CTNNA3 (125640544): catenin alpha-3 [K05691]
  CTNNA1 (125640885): catenin alpha-1 [K05691]
  ACTG1 (125621162): actin, cytoplasmic 2 [K05692]
  ACTL8 (125624242): actin-like protein 8 [K05692]
  125631072: actin, muscle [K05692]
  ACTBL2 (125636901): LOW QUALITY PROTEIN: beta-actin-like protein 2 [K05692]
  ACTRT3 (125642905): actin-related protein T3 [K05692]
  125643424: actin, cytoplasmic type 5 [K05692]
  ACTB (125643554): actin, cytoplasmic 1 [K05692]
  125643988: uncharacterized protein LOC125643988 [K05692]
  125644321: actin, cytoplasmic type 5-like [K05692]
  VCL (125640217): vinculin isoform X1 [K05700]
  SRC (125621973): proto-oncogene tyrosine-protein kinase Src isoform X1 [K05704; EC 2.7.10.2]
  FN1 (125644851): fibronectin isoform X1 [K05717]
  ITGB1 (125631290): integrin beta-1 isoform X1 [K05719]
  PTK2 (125632875): focal adhesion kinase 1 isoform X1 [K05725; EC 2.7.10.2]
  BCAR1 (125620869): breast cancer anti-estrogen resistance 1 [K05726]
  WASF2 (125624627): wiskott-Aldrich syndrome protein family member 2 [K05748]
  WASF1 (125634281): wiskott-Aldrich syndrome protein family member 1 isoform X1 [K05753]
  ARPC5L (125623362): actin related protein 2/3 complex, subunit 5 [K05754]
  ARPC5 (125641075): actin related protein 2/3 complex, subunit 5 [K05754]
  ARPC4 (125639473): actin related protein 2/3 complex, subunit 4 [K05755]
  ARPC3 (125622997): actin related protein 2/3 complex, subunit 3 [K05756]
  ARPC1A (125644217): actin related protein 2/3 complex, subunit 1A/1B [K05757]
  ARPC1B (125644218): actin related protein 2/3 complex, subunit 1A/1B [K05757]
  ARPC2 (125644602): actin related protein 2/3 complex, subunit 2 [K05758]
  PXN (125623234): paxillin [K05760]
  HCLS1 (125624315): cortactin [K06106]
  CTTN (125639221): cortactin [K06106]
  ILK (125638817): integrin-linked protein kinase isoform X1 [K06272; EC 2.7.11.1]
  CAV1 (125630350): caveolin 1 [K06278]
  SHC1 (125625917): SHC-transforming protein 1 [K06279]
  ITGA5 (125627538): integrin alpha-5 isoform X1 [K06484]
  RHOG (125631369): rho-related GTP-binding protein RhoG [K07863]
  125642955: rho-related GTP-binding protein RhoG-like [K07863]
  GAB1 (125635381): GRB2-associated-binding protein 1 [K09593]
  ELMO1 (125631851): engulfment and cell motility protein 1 [K12366]
  CAV2 (125630349): caveolin 2 [K12958]
  CAV3 (125639324): caveolin 3 [K12959]
  DOCK1 (125639584): dedicator of cytokinesis protein 1 [K13708]
  MAD2L2 (125624249): mitotic spindle assembly checkpoint protein MAD2B isoform X1 [K13728]
  ARHGAP10 (125635510): Rho GTPase-activating protein 10 [K13736]
  SEPTIN1 (125639138): septin 1 [K13737]
  CD2AP (125634642): CD2-associated protein [K13738]
  ARHGEF26 (125642862): Rho guanine nucleotide exchange factor 26 [K13744]
  SEPTIN9 (125621187): septin-9 isoform X1 [K16938]
  SEPTIN3 (125629943): neuronal-specific septin-3 isoform X1 [K16938]
  SEPTIN12 (125643583): septin-12 isoform X1 [K16938]
  SEPTIN11 (125636136): septin-11 isoform X1 [K16939]
  SEPTIN8 (125641915): septin-8 isoform X1 [K16939]
  SEPTIN6 (125643001): septin-6 isoform X1 [K16939]
  125623172: septin-2 [K16942]
  SEPTIN2 (125642400): septin-2 isoform X1 [K16942]
  ACTR2 (125633436): actin-related protein 2 isoform X1 [K17260]
  125640190: actin-related protein 2-B-like [K17260]
  SHC2 (125627065): SHC-transforming protein 2 isoform X1 [K17447]
  SHC3 (125636728): SHC-transforming protein 3 [K17448]
  SHC4 (125644095): SHC-transforming protein 4 [K17449]
  ACTR3 (125644776): actin-related protein 3 isoform X1 [K18584]
  ELMO2 (125622301): engulfment and cell motility protein 2 [K18985]
  ELMO3 (125645298): engulfment and cell motility protein 3 [K19241]
  DNM2 (125627380): dynamin-2 isoform X1 [K23484; EC 3.6.5.5]
  WASL (125630668): neural Wiskott-Aldrich syndrome protein [K23612]
